FAD biosynthesis in Bacillus coahuilensis p1.1.43

Class: Cofactor biosynthesis. Proteins placed by automatic annotation (unreviewed entries).

Sub-pathway: FAD from FMN
Step 1 of 1: FAD synthase (EC 2.7.7.2); riboflavin kinase (EC 2.7.1.26). Genes: Q75_06390 (A0A147K9P2)
  FMN + ATP + H(+) = FAD + diphosphate [RHEA:17237]
  riboflavin + ATP = FMN + ADP + H(+) [RHEA:14357]
